Solute transport > carrier-mediated transport > MFS superfamily > MFS-type solute transporter
Chondrus crispus, MapMan bin assignment (Mercator4 X4, Ensembl Plants 39)

Identifier: 24.2.2.15
Parent bin: Solute transport > carrier-mediated transport > MFS superfamily

Genes assigned to this bin (3):
- CHC_T00004618001 (hypothetical protein)
- CHC_T00007933001 (hypothetical protein)
- CHC_T00007978001 (hypothetical protein)
